Photosynthesis > photophosphorylation > photosystem II > photosynthetic acclimation > regulatory phosphorylation > phosphatase (PPH1/TAP38)
Solanum lycopersicum, MapMan bin assignment (MapMan store resource 539)

Identifier: 1.1.1.5.1.3
Parent bin: Photosynthesis > photophosphorylation > photosystem II > photosynthetic acclimation > regulatory phosphorylation

Genes assigned to this bin (1):
- LOC101262900 (protein phosphatase 2C 57)
